Isoleucine, leucine, valine biosynthesis in Candidatus Vallotia cooleyia

Genome GCF_020541305.1 (Betaproteobacteria); 10 of 11 orthologous groups present.

- IlvB, Acetolactate synthase large subunit (COG0028; EC 2.2.1.6): GJV44_RS03165 (WP_226806314.1, 589 aa)
- IlvH, Acetolactate synthase small subunit (COG0440; EC 2.2.1.6): GJV44_RS03160 (WP_226806895.1, 163 aa)
- IlvC, Ketol-acid reductoisomerase (COG0059; EC 1.1.1.86): GJV44_RS03155 (WP_226806313.1, 338 aa)
- IlvD, Dihydroxyacid dehydratase (COG0129; EC 4.2.1.9): GJV44_RS01665 (WP_226806761.1, 564 aa), GJV44_RS01975 (WP_226806816.1, 615 aa)
- LeuA, Isopropylmalate synthase (COG0119; EC 2.3.3.13): GJV44_RS03140 (WP_226806310.1, 514 aa)
- LeuC, 3-isopropylmalate dehydratase large subunit (COG0065; EC 4.2.1.33): GJV44_RS02975 (WP_226806280.1, 469 aa)
- LeuD, 3-isopropylmalate dehydratase small subunit (COG0066; EC 4.2.1.33): GJV44_RS02970 (WP_226806279.1, 217 aa)
- IlvE, Branched-chain amino acid aminotransferase (COG0115; EC 2.6.1.42): GJV44_RS03560 (WP_226806909.1, 306 aa)
- AspB, Alanine aminotransferase (COG0436; EC 2.6.1.2): GJV44_RS00585 (WP_226806584.1, 404 aa)
- TyrB, Aromatic amino acid transferase (COG1448; EC 2.6.1.57): GJV44_RS04345 (WP_226806946.1, 407 aa)
Not found in this genome: IlvA (COG1171)
